A KEGG organism pathway
Organism: Ruminococcus gauvreauii (Prokaryotes > Bacteria > Clostridia > Ruminococcus)
Derived from the reference map by orthology, which does not show that the pathway is active here.

Reactions:
- Carbamoyl phosphate => Carbamate. ATP + Carbamate <=> ADP + Carbamoyl phosphate (R01395, EC 2.7.2.2). Catalysed by carbamate kinase: NQ502_13810.
- Ammonia => L-Glutamine. ATP + L-Glutamate + Ammonia <=> ADP + Orthophosphate + L-Glutamine (R00253, EC 6.3.1.2). Catalysed by glutamine synthetase: NQ502_04060, glnA (NQ502_06270), glnA (NQ502_12360).
- L-Glutamine => L-Glutamate. 2 L-Glutamate + 2 Oxidized ferredoxin <=> L-Glutamine + 2-Oxoglutarate + 2 Reduced ferredoxin + 2 H+ (R00021, EC 1.4.7.1). Catalysed by glutamate synthase (ferredoxin): gltB (NQ502_17400).
- L-Glutamate <=> Ammonia. L-Glutamate + NAD+ + H2O <=> 2-Oxoglutarate + Ammonia + NADH + H+ (R00243, EC 1.4.1.3). Catalysed by glutamate dehydrogenase (NAD(P)+): NQ502_08345, NQ502_12045.
- L-Glutamate <=> Ammonia. L-Glutamate + NADP+ + H2O <=> 2-Oxoglutarate + Ammonia + NADPH + H+ (R00248, EC 1.4.1.13, 1.4.1.3, 1.4.1.4). Catalysed by glutamate dehydrogenase (NAD(P)+): NQ502_08345, NQ502_12045; glutamate dehydrogenase (NADP+): gdhA (NQ502_08840); glutamate synthase (NADPH) small chain: gltA (NQ502_00135), NQ502_17405.
- L-Glutamine => L-Glutamate. 2 L-Glutamate + NADP+ <=> L-Glutamine + 2-Oxoglutarate + NADPH + H+ (R00114, EC 1.4.1.13). Catalysed by glutamate synthase (NADPH) small chain: gltA, NQ502_17405.
- Hydroxylamine => Ammonia. Ammonia + NAD+ + H2O <=> Hydroxylamine + NADH + H+ (R00143, EC 1.7.99.1). Catalysed by hydroxylamine reductase: hcp (NQ502_15805).
- 2-Nitropropane => Nitrite. Ethylnitronate + Oxygen + Reduced FMN <=> Acetaldehyde + Nitrite + FMN + H2O (R00025, EC 1.13.12.16). Catalysed by nitronate monooxygenase: NQ502_11720.

The pathway described above: Nitrogen metabolism - Ruminococcus gauvreauii
KEGG pathway rgv00910
Class: Metabolism > Energy metabolism

The biological process of the nitrogen cycle is a complex interplay among different microorganisms catalyzing different reactions, where nitrogen is found in various oxidation states ranging from +5 in nitrate to -3 in ammonia. The core nitrogen cycle involves four reduction pathways and two oxidation pathways. Nitrogen fixation is the process of reducing atmospheric molecular nitrogen to ammonia, a biologically useful reduced form incorporated into amino acids and other vital compounds. The ability of fixing atmospheric nitrogen by the nitrogenase enzyme complex is present in restricted prokaryotes (diazotrophs). The other reduction pathways are assimilatory nitrate reduction and dissimilatory nitrate reduction both for conversion to ammonia, and denitrification. Denitrification is a respiration in which nitrate or nitrite is reduced as a terminal electron acceptor under low oxygen or anoxic conditions, producing gaseous nitrogen compounds (N2, NO and N2O) to the atmosphere. The two oxidation pathways are nitrification and anaerobic ammonium oxidation (anammox). Nitrification is the oxidation of ammonia (NH3) with oxygen into nitrite followed by the oxidation of nitrite into nitrate. The first step is performed by ammonia-oxidizing microorganisms (e.g., Nitrosomonas and Nitrosococcus) and the second step by nitrite-oxidizing microorganisms (e.g., Nitrobacter). Anammox is a biochemical process of oxidizing ammonium (NH4+) into dinitrogen gas (N2) using nitrite as an electron acceptor. It occurs in the anammoxosome, a membrane bound compartment inside the cytoplasm, of anammox bacteria (e.g., Planctomycetes).
